Menaquinone biosynthesis in Psittacicella hinzii

Class: Quinol/quinone metabolism. Proteins placed by automatic annotation (unreviewed entries).

Sub-pathway: menaquinol from 1,4-dihydroxy-2-naphthoate
Step 2 of 2: demethylmenaquinone methyltransferase (EC 2.1.1.163); 2-methoxy-6-polyprenyl-1,4-benzoquinol methylase (EC 2.1.1.201). Genes: ubiE (CKF54_03365, A0A3A1Y746), ubiE (CKF58_06255, A0A3A1YFS5)
  a 2-demethylmenaquinol + S-adenosyl-L-methionine = a menaquinol + S-adenosyl-L-homocysteine + H(+) [RHEA:42640]
  a 2-methoxy-6-(all-trans-polyprenyl)benzene-1,4-diol + S-adenosyl-L-methionine = a 5-methoxy-2-methyl-3-(all-trans-polyprenyl)benzene-1,4-diol + S-adenosyl-L-homocysteine + H(+) [RHEA:28286]
